Organism: Picea abies

Inferred computationally, by protein orthology, from the curated rice pathway; names of forms and residue numbers follow that pathway's proteins.

Steps (the source gives no order):

Step 1. Formation of L-Gln from L-Glu in cytosol
Inputs: NH3 + ATP + L-Glu
Outputs: ADP + L-Gln + Pi
Takes place in: cytosol
Catalyst: Homologues of glutamate-ammonia ligase, glutamine synthetase activity (EC 6.3.1.2)
Where:
  L-Glu = L-glutamate(1-)
  L-Gln = L-glutamine zwitterion
  Homologues of glutamate-ammonia ligase = any of MA_15508g0010, MA_39847g0010, MA_9199701g0010
Leads on, in another pathway, to: L-glutamine+2-oxaloglutarate+ 2 reduced ferredoxins->2 L-glutamate+2 oxidized ferredoxins; glutamate synthesis (NADH dependent) plastidic

Step 2. Conversion of L-Gln to L-Glu catalyzed by NADH-GOGAT
Inputs: NADH + H+ + 2OG + L-Gln
Outputs: NAD+ + L-Glu
Takes place in: plastid stroma
Catalyst: MA_14068g0010 [chloroplast stroma], glutamate synthase (NADH) activity (EC 1.4.1.14)
Where:
  2OG = 2-oxoglutarate(2-)

Step 3. Conversion of L-Gln to L-Glu catalyzed by Fd-GOGAT
Inputs: 2OG + a reduced ferredoxin + L-Gln
Outputs: an oxidized ferredoxin + L-Glu
Takes place in: plastid stroma
Catalyst: Homologues of glutamate synthase (ferredoxin) [chloroplast stroma], glutamate synthase (ferredoxin) activity (EC 1.4.7.1)
Where:
  Homologues of glutamate synthase (ferredoxin) = any of MA_14068g0020, MA_185611g0010

Members (6): MA_14068g0010, MA_14068g0020, MA_15508g0010, MA_185611g0010, MA_39847g0010, MA_9199701g0010

Name of the pathway: Ammonia assimilation cycle
Plant Reactome R-PAB-1119443; GO: ammonia assimilation cycle (GO:0019676)

Parent pathway: Inorganic nutrients metabolism